Organism: Thermoanaerobacter siderophilus SR4. Proteins placed by automatic annotation (unreviewed entries).

Member: glucosamine-1-phosphate N-acetyltransferase (EC 2.3.1.157); UDP-N-acetylglucosamine diphosphorylase (EC 2.7.7.23). Genes: glmU (ThesiDRAFT1_1125, I9KT27)
  alpha-D-glucosamine 1-phosphate + acetyl-CoA = N-acetyl-alpha-D-glucosamine 1-phosphate + CoA + H(+) [RHEA:13725]
  N-acetyl-alpha-D-glucosamine 1-phosphate + UTP + H(+) = UDP-N-acetyl-alpha-D-glucosamine + diphosphate [RHEA:13509]

Pathway: LPS lipid A biosynthesis (bacterial outer membrane biogenesis) in Thermoanaerobacter siderophilus SR4.
